2781983.3 (emmamglass/ProbioticsAndWomensHealth): Histidine metabolism
Organism: Brachybacterium epidermidis
15 reactions and 20 genes.
The model file names no subsystems; reactions are grouped by the subsystem or pathway that their identifiers have in BiGG, VMH, KEGG or MetaCyc, so a group may be only a fragment of its pathway.
Identifiers like bfa:Bfae_16070 are KEGG genes, often of other species, which seem to stand in for this genome's matching genes.

1. Phosphoribosyladenosine Triphosphate:Pyrophosphate Phosphoribosyltransferase (rxn19213_c), EC 2.4.2.17
   ATP + PRPP => Phosphoribosyl-ATP + PPi + H+  (cytosol)
   Genes: bfa:Bfae_16070

2. Phosphoribosyl-Atp Pyrophosphatase (rxn19898_c), EC 3.6.1.31
   H2O + Phosphoribosyl-ATP => PPi + 2 H+ + Phosphoribosyl-AMP  (cytosol)
   Genes: brx:BH708_03480

3. 1-(5-phospho-D-ribosyl)-AMP 1,6-hydrolase (rxn30697_c), EC 3.5.4.19
   Phosphoribosyl-AMP + H2O <=> phosphoribosylformiminoaicar-phosphate  (cytosol)
   Genes: brz:CFK38_12135

4. 1-(5-Phosphoribosyl)-5-[(5-Phosphoribosylamino)Methylideneamino]Imidazole-4-Carboxamide Ketol-Isomerase (rxn20608_c), EC 5.3.1.16
   phosphoribosylformiminoaicar-phosphate <=> phosphoribulosylformimino-AICAR-phosphate  (cytosol)
   Genes: bfm:BP422_22365

5. GLUTAMIDOTRANS-RXN (rxn19830_c), EC 2.4.2.-, 4.1.3.-, 4.3.2.10
   phosphoribulosylformimino-AICAR-phosphate + L-Glutamine => D-erythro-imidazol-glycerol-phosphate + AICAR + L-Glutamate + H+  (cytosol)
   Genes: bgg:CFK41_09745 or brz:CFK38_07945 or rsy:RSUY_05230

6. 5-Amino-2-oxopentanoate:2-oxoglutarate aminotransferase (rxn38148_c), EC 2.6.1.9
   imidazole acetol-phosphate + L-Glutamate <=> L-histidinol-phosphate + 2-Oxoglutarate  (cytosol)
   Genes: brv:CFK39_05300 or bfa:Bfae_22000 or cku:UL82_00420

7. HISTIDPHOS-RXN (rxn30698_c), EC 3.1.3.15
   H2O + L-histidinol-phosphate => Phosphate + L-Histidinol  (cytosol)
   Genes: bgg:CFK41_06875

8. Histidinol dehydrogenase (rxn19896_c), EC 1.1.1.23
   L-Histidinol + NAD <=> NADH + H+ + L-Histidinal  (cytosol)
   Genes: brv:CFK39_03415

9. Histidinal dehydrogenase (rxn19892_c), EC 1.1.1.23
   L-Histidinal + H2O + NAD <=> NADH + 2 H+ + L-Histidine  (cytosol)
   Genes: brv:CFK39_03415

10. L-Histidine Ammonia-Lyase (Urocanate-Forming) (rxn00867_c), EC 4.3.1.3
   L-Histidine => Urocanate + NH3  (cytosol)
   Genes: bsau:DWV08_13120

11. 4,5-Dihydro-4-oxo-5-imidazolepropanoate hydro-lyase (rxn02085_c), EC 4.2.1.49
   4-Imidazolone-5-propanoate <=> H2O + Urocanate  (cytosol)
   Genes: bsau:DWV08_13150

12. N-Formimino-L-glutamate formiminohydrolase (rxn01639_c), EC 3.5.3.8
   Formamide + L-Glutamate => N-Formimino-L-glutamate + H2O  (cytosol)
   Genes: bgg:CFK41_00650

13. D-erythro-1-(Imidazol-4-yl)glycerol 3-phosphate hydro-lyase (rxn30708_c), EC 4.2.1.19
   D-erythro-imidazol-glycerol-phosphate => H2O + imidazole acetol-phosphate  (cytosol)
   Genes: bgg:CFK41_05645

14. 4-imidazolone-5-propanoate amidohydrolase (rxn01642_c), EC 3.5.2.7
   H2O + 4-Imidazolone-5-propanoate => N-Formimino-L-glutamate  (cytosol)
   Genes: merd:EB233_22590 or brx:BH708_12475

15. Imidazole acetaldehyde:NAD+ oxidoreductase (rxn32516_c), EC 1.2.1.3
   Imidazole acetaldehyde + H2O + NAD <=> 4-Imidazoleacetate + NADH + 2 H+  (cytosol)
   Genes: bgg:CFK41_15905 or serw:FY030_06990